5-methoxycarbonylmethyl-2-thiouridine-tRNA biosynthesis in Chanos chanos

Class: tRNA modification. Proteins placed by automatic annotation (unreviewed entries).

Member: molybdopterin synthase sulfurtransferase (EC 2.8.1.11); molybdopterin-synthase adenylyltransferase (EC 2.7.7.80). Genes: mocs3 (A0A6J2W5Z4)
  [molybdopterin-synthase sulfur-carrier protein]-C-terminal Gly-Gly-AMP + S-sulfanyl-L-cysteinyl-[cysteine desulfurase] + AH2 = [molybdopterin-synthase sulfur-carrier protein]-C-terminal-Gly-aminoethanethioate + L-cysteinyl-[cysteine desulfurase] + A + AMP + 2 H(+) [RHEA:48612]
  [molybdopterin-synthase sulfur-carrier protein]-C-terminal Gly-Gly + ATP + H(+) = [molybdopterin-synthase sulfur-carrier protein]-C-terminal Gly-Gly-AMP + diphosphate [RHEA:43616]
Member: tRNA carboxymethyluridine synthase (EC 2.3.1.311). Genes: elp3 (A0A6J2V8Z8)
  uridine(34) in tRNA + acetyl-CoA + S-adenosyl-L-methionine + H2O = 5-(carboxymethyl)uridine(34) in tRNA + 5'-deoxyadenosine + L-methionine + CoA + 2 H(+) [RHEA:61020]
Other members. Genes: elp1 (A0A6J2UN31), urm1 (A0A6J2V1D2), elp5 (A0A6J2VWZ1), elp6 (A0A6J2W576), ctu1 (A0A6J2WAL0), elp2 (A0A6J2WNA7), ctu2 (A0A6J2WZN6), elp4 (A0A6J2X0V6)
